One subsystem of EMBL GEMs Chlamydophila caviae GPIC, a genome-scale metabolic model of Chlamydophila caviae GPIC: 19 reactions and 12 genes.
The model file names no subsystems; reactions are grouped by the subsystem or pathway that their identifiers have in BiGG, VMH, KEGG or MetaCyc, so a group may be only a fragment of its pathway.

1. Anthranilate phosphoribosyltransferase, EC 2.4.2.18
   Anthranilate + 5-Phospho-alpha-D-ribose 1-diphosphate → Diphosphate + N-(5-Phospho-D-ribosyl)anthranilate  (cytosol)

2. Phosphoribosylanthranilate isomerase (irreversible), EC 5.3.1.24
   N-(5-Phospho-D-ribosyl)anthranilate → 1-(2-Carboxyphenylamino)-1-deoxy-D-ribulose 5-phosphate  (cytosol)

3. Indole-3-glycerol-phosphate synthase, EC 4.1.1.48
   1-(2-Carboxyphenylamino)-1-deoxy-D-ribulose 5-phosphate + H+ → C'-(3-Indolyl)-glycerol 3-phosphate + CO2 + H2O  (cytosol)
   Genes: WP_011006521.1

4. Tryptophan synthase (indoleglycerol phosphate), EC 4.2.1.20
   C'-(3-Indolyl)-glycerol 3-phosphate + L-Serine → Glyceraldehyde 3-phosphate + H2O + L-Tryptophan  (cytosol)
   Genes: WP_011006523.1 and WP_011006524.1

5. Tryptophan synthase (indoleglycerol phosphate), EC 4.2.1.20
   C'-(3-Indolyl)-glycerol 3-phosphate → Glyceraldehyde 3-phosphate + Indole  (cytosol)
   Genes: WP_011006524.1

6. Tryptophan synthase (indole), EC 4.2.1.20
   Indole + L-Serine → H2O + L-Tryptophan  (cytosol)
   Genes: WP_011006523.1

7. 3-deoxy-D-arabino-heptulosonate 7-phosphate synthetase, EC 2.5.1.54
   D-Erythrose 4-phosphate + H2O + Phosphoenolpyruvate → 2-Dehydro-3-deoxy-D-arabino-heptonate 7-phosphate + Phosphate  (cytosol)
   Genes: WP_041462202.1

8. 3-dehydroquinate synthase, EC 4.2.3.4
   2-Dehydro-3-deoxy-D-arabino-heptonate 7-phosphate → 3-Dehydroquinate + Phosphate  (cytosol)
   Genes: WP_011006679.1 or WP_011006681.1 or WP_011006682.1

9. 3-dehydroquinate dehydratase, irreversible, EC 4.2.1.10
   3-Dehydroquinate → 3-Dehydroshikimate + H2O  (cytosol)
   Genes: WP_011006682.1 or WP_011006915.1

10. Shikimate dehydrogenase, EC 1.1.1.282
   3-Dehydroshikimate + H+ + Nicotinamide adenine dinucleotide phosphate - reduced ⇌ Nicotinamide adenine dinucleotide phosphate + Shikimate  (cytosol)
   Genes: WP_011006682.1

11. Shikimate kinase, EC 2.7.1.71
   ATP + Shikimate → ADP + H+ + Shikimate 5-phosphate  (cytosol)
   Genes: WP_011006679.1 or WP_011006682.1

12. 3-phosphoshikimate 1-carboxyvinyltransferase, EC 2.5.1.19
   Phosphoenolpyruvate + Shikimate 5-phosphate ⇌ 5-O-(1-Carboxyvinyl)-3-phosphoshikimate + Phosphate  (cytosol)
   Genes: WP_011006678.1 or WP_011006682.1

13. Chorismate synthase, EC 4.2.3.5
   5-O-(1-Carboxyvinyl)-3-phosphoshikimate → Chorismate + Phosphate  (cytosol)
   Genes: WP_011006680.1

14. Chorismate mutase, EC 5.4.99.5
   Chorismate → Prephenate  (cytosol)
   Genes: WP_041462202.1

15. Prephenate dehydrogenase, EC 1.3.1.12
   Nicotinamide adenine dinucleotide + Prephenate → 3-(4-Hydroxyphenyl)pyruvate + CO2 + Nicotinamide adenine dinucleotide - reduced  (cytosol)

16. Tyrosine transaminase, EC 2.6.1.1, 2.6.1.5, 2.6.1.57
   2-Oxoglutarate + L-Tyrosine ⇌ 3-(4-Hydroxyphenyl)pyruvate + L-Glutamate  (cytosol)
   Genes: WP_011005979.1 or WP_011006218.1

17. Phenylalanine transaminase, EC 2.6.1.9
   2-Oxoglutarate + L-Phenylalanine ⇌ L-Glutamate + Phenylpyruvate  (cytosol)
   Genes: WP_011005979.1 or WP_011006218.1

18. Prephenate dehydratase, EC 4.2.1.91
   H+ + Prephenate → CO2 + H2O + Phenylpyruvate  (cytosol)

19. Indole 3 pyruvate decarboxylase, EC 4.1.1.74
   H+ + Indolepyruvate ⇌ CO2 + Indole 3 acetaldehyde  (cytosol)

Subsystem: Tyrosine, Tryptophan, and Phenylalanine Metabolism